Glycine, serine and threonine metabolism - Ceratitis capitata (Mediterranean fruit fly)
KEGG pathway ccat00260
Organism: Ceratitis capitata (Mediterranean fruit fly) (Eukaryotes > Animals > Insects > Diptera)
Genes are placed on KEGG's reference pathway by orthology. The organism may not use every step.
Class: Metabolism > Amino acid metabolism

Serine is derived from 3-phospho-D-glycerate, an intermediate of glycolysis, and glycine is derived from serine. Threonine is an essential amino acid, which animals cannot synthesize. In bacteria and plants, threonine is derived from aspartate.

Serine biosynthesis, glycerate-3P => serine (module M00020, complete in this genome)
Step 1: 3-Phospho-D-glycerate <=> 3-Phosphonooxypyruvate. 3-Phospho-D-glycerate + NAD+ <=> 3-Phosphonooxypyruvate + NADH + H+ (R01513, EC 1.1.1.95). Catalysed by D-3-phosphoglycerate dehydrogenase / 2-oxoglutarate reductase: 101456102.
Step 2: 3-Phosphonooxypyruvate <=> O-Phospho-L-serine. O-Phospho-L-serine + 2-Oxoglutarate <=> 3-Phosphonooxypyruvate + L-Glutamate (R04173, EC 2.6.1.52). Catalysed by phosphoserine aminotransferase: 101457513.
Step 3: O-Phospho-L-serine => L-Serine. O-Phospho-L-serine + H2O <=> L-Serine + Orthophosphate (R00582, EC 3.1.3.3). Catalysed by phosphoserine phosphatase: aay (101448731).

Glycine cleavage system (module M00621, complete in this genome)
Step 1: Glycine + Lipoylprotein <=> [Protein]-S8-aminomethyldihydrolipoyllysine + CO2 (R03425, EC 1.4.4.2). Catalysed by glycine cleavage system P protein (glycine dehydrogenase): 101459445.
Step 2: [Protein]-S8-aminomethyldihydrolipoyllysine + Tetrahydrofolate <=> Dihydrolipoylprotein + 5,10-Methylenetetrahydrofolate + Ammonia (R04125, EC 2.1.2.10). Catalysed by glycine cleavage system T protein (aminomethyltransferase): 101450477.
Step 3: Dihydrolipoylprotein => Lipoylprotein. Dihydrolipoylprotein + NAD+ <=> Lipoylprotein + NADH + H+ (R03815, EC 1.8.1.4). Catalysed by dihydrolipoyl dehydrogenase: 101450220.
Step 4: From the substrate of step 2: Glycine + Tetrahydrofolate => Ammonia + 5,10-Methylenetetrahydrofolate. Glycine + Tetrahydrofolate + NAD+ <=> 5,10-Methylenetetrahydrofolate + Ammonia + CO2 + NADH + H+ (R01221, EC 1.4.1.27). Catalysed by glycine cleavage system P protein (glycine dehydrogenase): 101459445; dihydrolipoyl dehydrogenase: 101450220; glycine cleavage system T protein (aminomethyltransferase): 101450477; glycine cleavage system H protein: ppl (101453326).

Cysteine biosynthesis, homocysteine + serine => cysteine (module M00338, complete in this genome)
Step 1: L-Serine + L-Homocysteine => L-Cystathionine. L-Serine + L-Homocysteine <=> L-Cystathionine + H2O (R01290, EC 4.2.1.22). Catalysed by cystathionine beta-synthase: 101457653.
Step 2: L-Cystathionine <=> L-Cysteine. L-Cystathionine + H2O <=> L-Cysteine + Ammonia + 2-Oxobutanoate (R01001, EC 4.4.1.1). Catalysed by cystathionine gamma-lyase: Cth (101461808).

Further reactions
  Glycine <=> L-Serine. 5,10-Methylenetetrahydrofolate + Glycine + H2O <=> Tetrahydrofolate + L-Serine (R00945, EC 2.1.2.1). Catalysed by glycine hydroxymethyltransferase: Shmt (101457137).
  L-Serine => Pyruvate. L-Serine <=> Pyruvate + Ammonia (R00220, EC 4.3.1.19). Catalysed by threonine dehydratase: 101456362, 101458304.
  Sarcosine => Glycine. Sarcosine + Tetrahydrofolate + Electron-transferring flavoprotein <=> Glycine + 5,10-Methylenetetrahydrofolate + Reduced electron-transferring flavoprotein (R00611, EC 1.5.8.3). Catalysed by sarcosine dehydrogenase: Sardh (101460422).
  Betaine aldehyde => Betaine. Betaine aldehyde + NAD+ + H2O <=> Betaine + NADH + 2 H+ (R02565, EC 1.2.1.8). Catalysed by aldehyde dehydrogenase family 7 member A1: Aldh7A1 (101451143).
  Betaine aldehyde => Betaine. Betaine aldehyde + NADP+ + H2O <=> Betaine + NADPH + 2 H+ (R02566, EC 1.2.1.8). Catalysed by aldehyde dehydrogenase family 7 member A1: Aldh7A1.
  L-Threonine <=> Glycine. L-Threonine <=> Glycine + Acetaldehyde (R00751, EC 4.1.2.48). Catalysed by threonine aldolase: 101453943.
  Glycine => Glyoxylate. Glycine + H2O + Oxygen <=> Glyoxylate + Ammonia + Hydrogen peroxide (R00366, EC 1.4.3.3). Catalysed by D-amino-acid oxidase: Daao2 (101458699).
  Glycine <=> Sarcosine. S-Adenosyl-L-methionine + Glycine <=> S-Adenosyl-L-homocysteine + Sarcosine (R00367, EC 2.1.1.20). Catalysed by glycine N-methyltransferase: 101463471.
  Glycine <=> L-2-Amino-3-oxobutanoic acid. Acetyl-CoA + Glycine <=> CoA + L-2-Amino-3-oxobutanoic acid (R00371, EC 2.3.1.29). Catalysed by glycine C-acetyltransferase: Gcat (101451169).
  Aminoacetone => Methylglyoxal. Aminoacetone + H2O + Oxygen <=> Methylglyoxal + Ammonia + Hydrogen peroxide (R02529, EC 1.4.3.4). Catalysed by monoamine oxidase: shps (101449371).
  Glycine <=> Glyoxylate. Glycine + 2-Oxoglutarate <=> Glyoxylate + L-Glutamate (R00372, EC 2.6.1.44). Catalysed by alanine-glyoxylate transaminase / (R)-3-amino-2-methylpropionate-pyruvate transaminase: 101451194; alanine-glyoxylate transaminase / serine-glyoxylate transaminase / serine-pyruvate transaminase: Agxt (101462297).
  Glycine => 5-Aminolevulinate. Succinyl-CoA + Glycine <=> 5-Aminolevulinate + CoA + CO2 (R00830, EC 2.3.1.37). Catalysed by 5-aminolevulinate synthase: Alas (101456193).
  Glycine <=> L-Allothreonine. L-Allothreonine <=> Glycine + Acetaldehyde (R06171, EC 4.1.2.48). Catalysed by threonine aldolase: 101453943.
  L-Threonine => 2-Oxobutanoate. L-Threonine <=> 2-Oxobutanoate + Ammonia (R00996, EC 4.3.1.19). Catalysed by threonine dehydratase: 101456362, 101458304.
  L-Threonine => L-2-Amino-3-oxobutanoic acid. L-Threonine + NAD+ <=> L-2-Amino-3-oxobutanoic acid + NADH + H+ (R01465, EC 1.1.1.103). Catalysed by threonine 3-dehydrogenase: Tdh (101462443).
  L-Serine <=> Hydroxypyruvate. L-Serine + Pyruvate <=> Hydroxypyruvate + L-Alanine (R00585, EC 2.6.1.51). Catalysed by alanine-glyoxylate transaminase / serine-glyoxylate transaminase / serine-pyruvate transaminase: Agxt.
  L-Serine <=> Glycine. L-Serine + Glyoxylate <=> Hydroxypyruvate + Glycine (R00588, EC 2.6.1.45). Catalysed by alanine-glyoxylate transaminase / serine-glyoxylate transaminase / serine-pyruvate transaminase: Agxt.
  L-Serine => L-Cysteine. L-Serine + Hydrogen sulfide <=> L-Cysteine + H2O (R00891, EC 4.2.1.22). Catalysed by cystathionine beta-synthase: 101457653.
  D-Glycerate <=> Hydroxypyruvate. D-Glycerate + NAD+ <=> Hydroxypyruvate + NADH + H+ (R01388, EC 1.1.1.81). Catalysed by glyoxylate/hydroxypyruvate reductase: 101452515.
  D-Glycerate <=> Hydroxypyruvate. D-Glycerate + NADP+ <=> Hydroxypyruvate + NADPH + H+ (R01392, EC 1.1.1.79, 1.1.1.81). Catalysed by glyoxylate/hydroxypyruvate reductase: 101452515.
  D-Glycerate => 2-Phospho-D-glycerate. D-Glycerate + ATP <=> 2-Phospho-D-glycerate + ADP (R08572, EC 2.7.1.165). Catalysed by glycerate 2-kinase: 101458876.
  2-Phospho-D-glycerate <=> 3-Phospho-D-glycerate (R01518, EC 5.4.2.11). Catalysed by 2,3-bisphosphoglycerate-dependent phosphoglycerate mutase: 101457337, 101462353, 101462538.

Compounds on the reference map, across all species
CO2; Ammonia; Pyruvate; Glycine; Glyoxylate; L-Aspartate; L-Serine; L-Tryptophan; L-Cysteine; Tetrahydrofolate; 2-Oxobutanoate; Choline; 5,10-Methylenetetrahydrofolate; Hydroxypyruvate; L-Threonine; 3-Phospho-D-glycerate; Sarcosine; D-Glycerate; L-Homoserine; Creatine; 5-Aminolevulinate; L-Aspartate 4-semialdehyde; Methylglyoxal; Betaine aldehyde; Guanidinoacetate; 2-Phospho-D-glycerate; Betaine; D-Serine; 1,3-Diaminopropane; O-Phospho-L-serine; N,N-Dimethylglycine; O-Phospho-L-homoserine; [Protein]-S8-aminomethyldihydrolipoyllysine; Aminoacetone; Lipoylprotein; L-Cystathionine; Phosphatidylserine; Dihydrolipoylprotein; 4-Phospho-L-aspartate; (R)-1-Aminopropan-2-ol; 3-Phosphonooxypyruvate; L-2,4-Diaminobutanoate; L-2-Amino-3-oxobutanoic acid; L-Allothreonine; Ectoine; N(gamma)-Acetyldiaminobutyrate; 5-Hydroxyectoine; N(alpha)-Acetyl-L-2,4-diaminobutyrate; (2S,3S)-2-Acetamido-3-hydroxy-4-aminobutyrate; 4-Amino-L-allothreonine

Modules complete in this genome
  Serine biosynthesis, glycerate-3P => serine (M00020)
  Cysteine biosynthesis, homocysteine + serine => cysteine (M00338)
  Glycine cleavage system (M00621)

Related pathways
  Glycolysis / Gluconeogenesis; Citrate cycle (TCA cycle); Purine metabolism; Alanine, aspartate and glutamate metabolism; Cysteine and methionine metabolism; Valine, leucine and isoleucine biosynthesis; Arginine and proline metabolism; D-Amino acid metabolism; Glycerophospholipid metabolism; Sphingolipid metabolism; Pyruvate metabolism; Glyoxylate and dicarboxylate metabolism; Propanoate metabolism; Porphyrin metabolism; Sulfur metabolism
